One subsystem of AGORA2 Clostridium aerotolerans DSM 5434, a genome-scale metabolic model of Clostridium aerotolerans DSM 5434, version 2.01: 10 reactions and 11 genes.

reaction | equation | compartment | EC | gene rule | PMID
3,4-Dihydroxy-2-butanone-4-phosphate synthase | D-ribulose 5-phosphate(2-) → 3,4-dihydroxy-2-butanone 4-phosphate + Formate + H+ | cytosol | 4.1.99.12 | T546_RS0102465 and T546_RS0102465 | -
riboflavin synthase | 4-(1-D-Ribitylamino)-5-aminouracil + 3,4-dihydroxy-2-butanone 4-phosphate → 6,7-Dimethyl-8-(1-D-ribityl)lumazine + 2 H2O + phosphate | cytosol | 2.5.1.9 | T546_RS0102470 | -
riboflavin synthase | 2 6,7-Dimethyl-8-(1-D-ribityl)lumazine → 4-(1-D-Ribitylamino)-5-aminouracil + Riboflavin | cytosol | 2.5.1.9 | T546_RS0102460 | -
Riboflavin Kinase | ATP + Riboflavin → ADP + FMN + H+ | cytosol | 2.7.1.26 | T546_RS0120765 and T546_RS0120765 | -
FMN Adenylyltransferase | ATP + FMN + H+ → FAD + Diphosphate | cytosol | 2.7.7.2 | T546_RS0120765 and T546_RS0120765 | -
GTP cyclohydrolase II | GTP + 3 H2O → 2,5-Diamino-6-hydroxy-4-(5-phosphoribosylamino)-pyrimidine + Formate + 2 H+ + Diphosphate | cytosol | 3.5.4.25 | T546_RS0102465 | -
diaminohydroxyphosphoribosylaminopyrimidine deaminase | 2,5-Diamino-6-hydroxy-4-(5-phosphoribosylamino)-pyrimidine + H2O + H+ → 5-Amino-6-(5-phosphoribosylamino)uracil + Ammonium | cytosol | 3.5.4.26 | T546_RS0102455 and T546_RS0102455 | -
5-amino-6-(5-phosphoribosylamino)uracil reductase | 5-Amino-6-(5-phosphoribosylamino)uracil + H+ + NADPH → 5-Amino-6-(5-phosphoribitylamino)uracil + NADP+ | cytosol | 1.1.1.193 | T546_RS0102455 | -
GTP diphosphokinase | ATP + GTP → AMP + Guanosine 3-diphosphate 5-triphosphate + H+ | cytosol | 2.7.6.5 | (T546_RS0115890 or T546_RS0118160) or (T546_RS0112665 or T546_RS23045 or T546_RS0108385) | -
5-Nucleotidase (dTMP) | H2O + NMN → phosphate + N-Ribosylnicotinamide | cytosol | 3.1.3.35, 3.1.3.5, 3.1.3.89 | T546_RS0118125 | -

Subsystem: Vitamin B2 metabolism